L-glutamate biosynthesis III

Organism: Zea mays M37W
Source: MaizeGDB_E2P2_M37W E2P2 pathway table (computationally predicted pathway/genome database)

Steps:
1. ammonium + 2-oxoglutarate + NADPH + H+ <=> L-glutamate + H2O + NADP+ (EC 1.4.1.4; GLUTDEHYD-RXN)
   enzyme: glutamate dehydrogenase (NADP(+)), encoded by Zm00032ab167230

Genes (1): Zm00032ab167230

Identifier: GLUTSYNIII-PWY
Pathway class: L-glutamate Biosynthesis
Linked pathways: 2-oxoglutarate -> TCA cycle; L-glutamate -> L-glutamine biosynthesis I -> L-Ornithine Biosynthesis -> L-arginine Biosynthesis -> L-proline biosynthesis I
Evidence in the reference record: experimental

Summary (from the reference record of this pathway):
This Pathway in Bacteria:

Escherichia coli K-12 can synthesize glutamate from ammonia in two pathways. In addition, if complex sources of nitrogen are available, other pathways (see below) become active and take over glutamate synthesis.

The pathway shown here synthesizes L-glutamate directly from ammonia, 2-oxoglutarate, and NADPH. The other is a cyclic pathway, which consists of two steps and requires ATP, and is described at ammonia assimilation cycle III).

Unlike the cyclic pathway, the pathway shown here does not require ATP to drive the reaction. The Km for ammonia of this reaction is much higher than that of the ATP-driven cyclic pathway.

Expression of the two ammonia-to-glutamate pathways is regulated so that they operate under different environmental circumstances. The ATP-independent pathway functions when ammonia is abundant; the ATP-driven pathway functions when concentrations of ammonia are low. The ATP-independent pathway offers significant energy savings over the ATP-driven pathway, as the latter uses over 10 percent of the cell's total expenditure of ATP when it is active [PMID 11807064].

If complex sources of nitrogen are available, glutamate can be synthesized from arginine ( L-arginine degradation II (AST pathway)) or proline ( L-proline degradation) or from α-ketoglutarate by transamination of the amino group from arginine or aspartate.

The complexity of glutamate biosynthesis reflects the quantitatively central role that the amino acid plays in the metabolism of Escherichia coli. It is a major constituent of E. coli's proteins and because it is a major nitrogen donor for other biosyntheses, about 80% of the cell's nitrogen flows through glutamate when Escherichia coli is growing on a medium containing ammonia as the total source of nitrogen.

This Pathway in Yeast:

Like Escherichia coli K-12 yeast cells contain 2 pathways for the synthesis of glutamate. One of the pathways, shown here, is mediated by two isoforms of glutamate dehydrogenase, encoded by GDH1 and GDH3 [PMID 2989290, 9287019] (this pathway), while the second pathway is driven by the combined activities of glutamine synthetase and glutamate synthase, encoded by GLN1 and GLT1, respectively [PMID 2570348, 8923741] (see ammonia assimilation cycle III).

Studies of GDH1 and GDH3 regulation indicate that the cell uses these isoforms under different growth conditions [PMID 11562373]. Expression of GDH3 is induced by ethanol and repressed by glucose, whereas GDH1 expression is high in either carbon source. Gdh1p uses α-ketoglutarate at a higher rate than Gdh3p. Thus, under fermentative growth conditions, Gdh1p drives glutamate biosynthesis, whereas in nonfermentable or limiting carbon sources, Gdh3p is the key isoform involved in balancing distribution of α-ketoglutarate to glutamate biosynthesis and energy metabolism.
